Organism: Allochromatium palmeri. Proteins placed by automatic annotation (unreviewed entries).

Sub-pathway: FAD from FMN
Step 1 of 1: FAD synthase (EC 2.7.7.2); riboflavin kinase (EC 2.7.1.26). Genes: ribF (GJ668_16350, A0A6N8EGF7)
  FMN + ATP + H(+) = FAD + diphosphate [RHEA:17237]
  riboflavin + ATP = FMN + ADP + H(+) [RHEA:14357]

Pathway: FAD biosynthesis (cofactor biosynthesis) in Allochromatium palmeri.
